EMBL GEMs Borrelia mayonii MN14 1420: Alternate Carbon Metabolism
Organism: Borrelia mayonii MN14 1420
26 reactions and 17 genes.
The model file names no subsystems; reactions are grouped by the subsystem or pathway that their identifiers have in BiGG, VMH, KEGG or MetaCyc, so a group may be only a fragment of its pathway.

- N-acetylmuramate 6-phosphate + H2O -> N-Acetyl-D-glucosamine 6-phosphate + D-Lactate in the cytosol. N-acetylmuramate 6-phosphate hydrolase (EC 4.2.1.126), no gene assigned.
- N-Acetyl-D-glucosamine 6-phosphate + H2O -> Acetate + D-Glucosamine 6-phosphate in the cytosol. N-acetylglucosamine-6-phosphate deacetylase (EC 3.5.1.25), encoded by WP_075551869.1.
- D-Glucosamine 6-phosphate + H2O -> D-Fructose 6-phosphate + Ammonium in the cytosol. Glucosamine-6-phosphate deaminase (EC 3.5.99.6), encoded by WP_075551870.1.
- D-Mannose 6-phosphate <-> D-Fructose 6-phosphate in the cytosol. Mannose-6-phosphate isomerase (EC 5.3.1.8), encoded by WP_075552095.1.
- N-Acetyl-D-mannosamine 6-phosphate <-> N-Acetyl-D-glucosamine 6-phosphate in the cytosol. N-acetylmannosamine 6-phosphate epimerase (EC 5.1.3.9), encoded by WP_075552301.1.
- D Arabinose <-> D-Ribulose in the cytosol. L-fucose isomerase (EC 5.3.1.3), encoded by WP_075552435.1.
- L-Arginine + H2O -> L-Citrulline + Ammonium in the cytosol. Arginine deiminase (EC 3.5.3.6), encoded by WP_075552476.1.
- H2O + Cyclic diguanosine monophosphate -> H+ + 5-Phosphoguanylyl(3->5)guanosine in the cytosol. 3,5-cyclic-nucleotide phosphodiesterase, encoded by WP_075552057.1 or WP_075552068.1 or WP_075552404.1.
- Diacetylchitobiose-6-phosphate + H2O -> N-Acetyl-D-glucosamine + N-Acetyl-D-glucosamine 6-phosphate in the cytosol. Diacetylchitobiose-6-phosphate hydrolase, no gene assigned.
- ATP + D-Fructose 1-phosphate -> ADP + D-Fructose 1,6-bisphosphate + H+ in the cytosol. Fructose-1-phosphate kinase (EC 2.7.1.56), encoded by WP_075552289.1.
- ATP + Glycerol -> ADP + Glycerol 3-phosphate + H+ in the cytosol. Glycerol kinase (EC 2.7.1.30), encoded by WP_075551950.1.
- Glycerol 3-phosphate + Nicotinamide adenine dinucleotide phosphate <-> Dihydroxyacetone phosphate + H+ + Nicotinamide adenine dinucleotide phosphate - reduced in the cytosol. Glycerol-3-phosphate dehydrogenase (NADP) (EC 1.1.1.94), encoded by WP_075552062.1.
- D-Mannose 1-phosphate <-> D-Mannose 6-phosphate in the cytosol. Phosphomannomutase (EC 5.4.2.8), encoded by WP_075551741.1 or WP_075552470.1.
- Phosphate + Propanoyl-CoA -> Coenzyme A + Propanoyl phosphate in the cytosol. Phosphate acetyltransferase (EC 2.3.1.8), encoded by WP_075552250.1.
- ADP + Propanoyl phosphate <-> ATP + Propionate (n-C3:0) in the cytosol. Propionate kinase (EC 2.7.2.15), encoded by WP_075552281.1.
- Alpha-D-Galactose 1-phosphate + UDPglucose <-> D-Glucose 1-phosphate + UDPgalactose in the cytosol. UDPglucose--hexose-1-phosphate uridylyltransferase (EC 2.7.7.12), no gene assigned.
- Maltopentaose + Phosphate <-> D-Glucose 1-phosphate + Maltotetraose in the cytosol. Maltodextrin phosphorylase (maltopentaose) (EC 2.4.1.1), no gene assigned.
- Maltohexaose + Phosphate <-> D-Glucose 1-phosphate + Maltopentaose in the cytosol. Maltodextrin phosphorylase (maltohexaose) (EC 2.4.1.1), no gene assigned.
- Maltoheptaose + Phosphate <-> D-Glucose 1-phosphate + Maltohexaose in the cytosol. Maltodextrin phosphorylase (maltoheptaose) (EC 2.4.1.1), no gene assigned.
- D-Glucose 1-phosphate <-> D-Glucose 6-phosphate in the cytosol. Phosphoglucomutase (EC 5.4.2.5), encoded by WP_075551741.1.
- Maltose + Maltohexaose -> D-Glucose + Maltoheptaose in the cytosol. Amylomaltase (maltohexaose) (EC 2.4.1.25), encoded by WP_075551881.1.
- Maltose + Maltopentaose -> D-Glucose + Maltohexaose in the cytosol. Amylomaltase (maltopentaose) (EC 2.4.1.25), encoded by WP_075551881.1.
- Maltose + Maltotetraose -> D-Glucose + Maltopentaose in the cytosol. Amylomaltase (maltotetraose) (EC 2.4.1.25), encoded by WP_075551881.1.
- H2O + Maltotetraose -> D-Glucose + Maltotriose in the cytosol. Maltodextrin glucosidase (maltotetraose), no gene assigned.
- Maltose + Maltotriose -> D-Glucose + Maltotetraose in the cytosol. Amylomaltase (maltotriose) (EC 2.4.1.25), encoded by WP_075551881.1.
- 4-Methyl-2-oxopentanoate + Coenzyme A + Ferredoxin (oxidized form 4:2) <-> CO2 + H+ + Isovaleryl-CoA + Ferredoxin (reduced form 4:2) in the cytosol. 4-methyl-2-oxopentaoate dehydrogenase (ferredoxin), no gene assigned.